# Bacillus siamensis 605-1

Carbohydrate-active enzymes of this genome, by CAZy family (locus or protein name [GenBank protein]).
Taxonomy ID: 659243
Lineage: cellular organisms; Bacteria; Bacillati; Bacillota; Bacilli; Caryophanales; Bacillaceae; Bacillus; Bacillus subtilis group; Bacillus amyloliquefaciens group
Glycoside Hydrolases (GH) in 37 proteins; GlycosylTransferases (GT) in 41 proteins; Polysaccharide Lyases (PL) in 3 proteins; Carbohydrate Esterases (CE) in 10 proteins; Auxiliary Activitys (AA) in 1 proteins; Carbohydrate-Binding Modules (CBM) in 17 proteins

GH1 (3): OM432_18340 [YDB76802.1]; OM432_09830 (BglA) [YDB78670.1]; OM432_06130 (LacG) [YDB77954.1]
GH3 (1): OM432_01065 [YDB77089.1]
GH4 (3): OM432_13790 (MelA) [YDB76001.1]; OM432_04185 (GlvA) [YDB77625.1]; OM432_18050 (LicH) [YDB76749.1]
GH5+CBM3 (1): OM432_09225 (EglS) [YDB78535.1]
GH11 (1): OM432_17110 (XynA) [YDB76578.1]
GH13 (2): OM432_01570 [YDB77172.1]; OM432_14355 [YDB76080.1]
GH13+CBM26 (1): OM432_01660 [YDB77190.1]
GH16 (1): OM432_18240 [YDB76784.1]
GH23 (2): OM432_09585 [YDB75248.1]; OM432_05835 [YDB77901.1]
GH30 (2): OM432_09825 [YDB75292.1]; OM432_09230 [YDB78536.1]
GH32 (3): OM432_16120 [YDB76397.1]; OM432_17810 [YDB76709.1]; OM432_18900 [YDB76891.1]
GH43 (1): OM432_13140 [YDB75879.1]
GH43+CBM6 (1): OM432_09235 [YDB78537.1]
GH43+CBM91 (1): OM432_08885 (XynB) [YDB78473.1]
GH46 (1): OM432_15130 (CsN) [YDB76219.1]
GH51 (2): OM432_13095 [YDB75870.1]; OM432_12990 [YDB75853.1]
GH53 (1): OM432_06100 [YDB77949.1]
GH68 (1): OM432_18895 [YDB76890.1]
GH73 (2): OM432_16675 [YDB76502.1]; OM432_14260 [YDB76064.1]
GH126 (1): OM432_02245 [YDB77293.1]
GH171 (1): OM432_01060 [YDB77088.1]
GHnc (3): OM432_01330 [YDB77127.1]; OM432_12430 (MltG) [YDB75750.1]; OM432_06415 [YDB78006.1]
GT1 (3): OM432_02970 [YDB77412.1]; OM432_06190 [YDB77966.1]; OM432_09735 [YDB75276.1]
GT2 (15): OM432_15995 [YDB76374.1]; OM432_17790 [YDB76705.1]; OM432_16655 [YDB76498.1]; OM432_15985 [YDB76372.1]; OM432_03815 [YDB77557.1]; OM432_16700 [YDB76507.1]; OM432_09950 [YDB75313.1]; OM432_06530 [YDB78029.1]; OM432_04345 [YDB77653.1]; OM432_06665 [YDB78054.1]; OM432_03780 [YDB77551.1]; OM432_16010 [YDB76377.1]; OM432_16575 [YDB76482.1]; OM432_17760 [YDB76699.1]; OM432_02260 [YDB77296.1]
GT4 (7): OM432_10460 (BshA) [YDB75401.1]; OM432_16015 [YDB76378.1]; OM432_16595 [YDB76486.1]; OM432_16005 [YDB76376.1]; OM432_18840 [YDB76881.1]; OM432_16570 [YDB76481.1]; OM432_18825 [YDB76878.1]
GT8 (1): OM432_18005 [YDB76741.1]
GT26 (1): OM432_16665 [YDB76500.1]
GT28 (2): OM432_07715 (MurG) [YDB78252.1]; OM432_10170 [YDB75351.1]
GT51 (4): OM432_14475 [YDB76102.1]; OM432_17525 [YDB76655.1]; OM432_10390 [YDB75387.1]; OM432_05225 [YDB77790.1]
GT119 (4): OM432_17065 (FtsW) [YDB76570.1]; OM432_17865 [YDB76719.1]; OM432_07530 [YDB78218.1]; OM432_07710 (SpovE) [YDB78654.1]
GT122 (1): OM432_16000 [YDB76375.1]
GTnc (3): OM432_03775 [YDB77550.1]; OM432_17730 [YDB76693.1]; OM432_03785 [YDB78602.1]
PL1 (2): OM432_03865 [YDB77566.1]; OM432_18325 [YDB76799.1]
PL9 (1): OM432_16420 [YDB76452.1]
CE4 (6): OM432_04980 [YDB77747.1]; OM432_12175 [YDB75708.1]; OM432_07415 (fragment) [YDB78196.1]; OM432_00945 (PdaB) [YDB77079.1]; OM432_08445 [YDB78395.1]; OM432_04080 (PdaA) [YDB77606.1]
CE7 (1): OM432_01720 (CaH) [YDB77201.1]
CE9 (1): OM432_16320 (NagA) [YDB76434.1]
CE14 (1): OM432_10465 (Bshb1) [YDB75402.1]
CEnc (1): OM432_12250 [YDB75719.1]
AA10 (1): OM432_08980 [YDB78491.1]
CBM50 (7): OM432_12790 [YDB75818.1]; OM432_07130 [YDB78650.1]; OM432_10735 [YDB75453.1]; OM432_06420 [YDB78007.1]; OM432_06485 [YDB78020.1]; OM432_12650 (SafA) [YDB75792.1]; OM432_06285 [YDB77982.1]
CBM50+CBM50 (2): OM432_09615 [YDB75253.1]; OM432_04875 [YDB77730.1]
CBM50+CBM50+CBM50+CBM50 (1): OM432_09730 [YDB75275.1]
CBM50+CBM50+CBM50+CBM50+CBM50 (1): OM432_04850 [YDB77726.1]
CBM50+CBM50+GH18 (2): OM432_00115 [YDB78556.1]; OM432_06720 [YDB78065.1]